A KEGG organism pathway
Organism: Cellulosimicrobium sp. TH-20 (Prokaryotes > Bacteria > Actinomycetota > Cellulosimicrobium)
Genes are placed on KEGG's reference pathway by orthology. The organism may not use every step.

Reaction sequence 1
1. 3-Phospho-D-glycerate => 3-Phosphonooxypyruvate. 3-Phospho-D-glycerate + NAD+ <=> 3-Phosphonooxypyruvate + NADH + H+ (R01513, EC 1.1.1.95). Catalysed by D-3-phosphoglycerate dehydrogenase / 2-oxoglutarate reductase: B8281_18725, B8281_14600.
2. 3-Phosphonooxypyruvate => O-Phospho-L-serine. O-Phospho-L-serine + 2-Oxoglutarate <=> 3-Phosphonooxypyruvate + L-Glutamate (R04173, EC 2.6.1.52). Catalysed by phosphoserine aminotransferase: B8281_07705.
3. O-Phospho-L-serine => L-Serine. O-Phospho-L-serine + H2O <=> L-Serine + Orthophosphate (R00582, EC 3.1.3.3). Catalysed by phosphoserine phosphatase: B8281_11590.

Reaction sequence 2 (genes listed for only part of it)
1. 5-Amino-6-(1-D-ribitylamino)uracil => 5-Amino-5-(4-hydroxybenzyl)-6-(D-ribitylimino)-5,6-dihydrouracil. Reaction R12161. No gene is listed for this step.
2. 5-Amino-5-(4-hydroxybenzyl)-6-(D-ribitylimino)-5,6-dihydrouracil => 7,8-Didemethyl-8-hydroxy-5-deazariboflavin. Reaction R12162. No gene is listed for this step.
3. New starting compound: (2S)-2-Phospholactate => (2S)-Lactyl-2-diphospho-5'-guanosine. (2S)-2-Phospholactate + GTP <=> (2S)-Lactyl-2-diphospho-5'-guanosine + Diphosphate (R09397, EC 2.7.7.68). Catalysed by 2-phospho-L-lactate/phosphoenolpyruvate guanylyltransferase: B8281_07120.
4. (2S)-Lactyl-2-diphospho-5'-guanosine + 7,8-Didemethyl-8-hydroxy-5-deazariboflavin => Coenzyme F420-0. 7,8-Didemethyl-8-hydroxy-5-deazariboflavin + (2S)-Lactyl-2-diphospho-5'-guanosine <=> Coenzyme F420-0 + GMP (R09398, EC 2.7.8.28). Catalysed by LPPG:FO 2-phospho-L-lactate transferase: B8281_07125.
5. Coenzyme F420-0 => Coenzyme F420-1. Coenzyme F420-0 + GTP + L-Glutamate <=> Coenzyme F420-1 + GDP + Orthophosphate (R09399, EC 6.3.2.31). Catalysed by coenzyme F420-0:L-glutamate ligase / coenzyme F420-1:gamma-L-glutamate ligase: B8281_15245.
6. Coenzyme F420-1 => Coenzyme F420. Coenzyme F420-1 + GTP + L-Glutamate <=> Coenzyme F420 + GDP + Orthophosphate (R09400, EC 6.3.2.34). Catalysed by coenzyme F420-0:L-glutamate ligase / coenzyme F420-1:gamma-L-glutamate ligase: B8281_15245.

Reaction sequence 3 (genes listed for only part of it)
1. D-Ribulose 5-phosphate + Formaldehyde => D-arabino-Hex-3-ulose 6-phosphate. Reaction R05338. No gene is listed for this step.
2. D-arabino-Hex-3-ulose 6-phosphate => D-Fructose 6-phosphate. Reaction R05339. No gene is listed for this step.
3. D-Fructose 6-phosphate => D-Fructose 1,6-bisphosphate. ATP + D-Fructose 6-phosphate <=> ADP + D-Fructose 1,6-bisphosphate (R00756, EC 2.7.1.11). Catalysed by ATP-dependent phosphofructokinase / diphosphate-dependent phosphofructokinase: B8281_12470.
4. D-Fructose 1,6-bisphosphate <=> D-Glyceraldehyde 3-phosphate. D-Fructose 1,6-bisphosphate <=> Glycerone phosphate + D-Glyceraldehyde 3-phosphate (R01068, EC 4.1.2.13). Catalysed by fructose-bisphosphate aldolase, class II: B8281_01130.

Further reactions
Glycine => L-Serine. 5,10-Methylenetetrahydrofolate + Glycine + H2O <=> Tetrahydrofolate + L-Serine (R00945, EC 2.1.2.1). Catalysed by glycine hydroxymethyltransferase: B8281_17070.
2-Phospho-D-glycerate <=> Phosphoenolpyruvate. 2-Phospho-D-glycerate <=> Phosphoenolpyruvate + H2O (R00658, EC 4.2.1.11). Catalysed by enolase 1/2/3: B8281_08250.
Phosphoenolpyruvate => Oxaloacetate. Orthophosphate + Oxaloacetate <=> H2O + Phosphoenolpyruvate + CO2 (R00345, EC 4.1.1.31). Catalysed by phosphoenolpyruvate carboxylase: B8281_11105.
Oxaloacetate => (S)-Malate. (S)-Malate + NAD+ <=> Oxaloacetate + NADH + H+ (R00342, EC 1.1.1.37). Catalysed by malate dehydrogenase: B8281_17115, B8281_03595.
5,10-Methylenetetrahydromethanopterin => 5-Methyl-5,6,7,8-tetrahydromethanopterin. 5,10-Methylenetetrahydromethanopterin + Reduced coenzyme F420 <=> 5-Methyl-5,6,7,8-tetrahydromethanopterin + Coenzyme F420 (R04464, EC 1.5.98.2). Catalysed by 5,10-methylenetetrahydromethanopterin reductase: B8281_02715, B8281_01045.
Acetate <=> Acetyl phosphate. ATP + Acetate <=> ADP + Acetyl phosphate (R00315, EC 2.7.2.1). Catalysed by acetate kinase: B8281_17350.
Acetyl phosphate <=> Acetyl-CoA. Acetyl-CoA + Orthophosphate <=> CoA + Acetyl phosphate (R00230, EC 2.3.1.8). Catalysed by phosphate acetyltransferase: B8281_17345.
Acetate <=> Acetyl-CoA. ATP + Acetate + CoA <=> AMP + Diphosphate + Acetyl-CoA (R00235, EC 6.2.1.1). Catalysed by acetyl-CoA synthetase: B8281_00360.
(2R)-3-Sulfolactate => 3-Sulfopyruvate. (2R)-3-Sulfolactate + NAD+ <=> 3-Sulfopyruvate + NADH + H+ (R07136, EC 1.1.1.37). Catalysed by malate dehydrogenase: B8281_17115, B8281_03595.
L-Serine => 5,10-Methylenetetrahydromethanopterin. L-Serine + 5,6,7,8-Tetrahydromethanopterin <=> 5,10-Methylenetetrahydromethanopterin + Glycine + H2O (R09099, EC 2.1.2.1). Catalysed by glycine hydroxymethyltransferase: B8281_17070.
2-Phospho-D-glycerate <=> 3-Phospho-D-glycerate (R01518, EC 5.4.2.11). Catalysed by 2,3-bisphosphoglycerate-dependent phosphoglycerate mutase: B8281_02780, B8281_07325; 2,3-bisphosphoglycerate-dependent phosphoglycerate mutase: B8281_13185, B8281_05385.
Phosphoenolpyruvate => Enolpyruvoyl-2-diphospho-5'-guanosine. Phosphoenolpyruvate + GTP <=> Enolpyruvoyl-2-diphospho-5'-guanosine + Diphosphate (R12646, EC 2.7.7.105). Catalysed by 2-phospho-L-lactate/phosphoenolpyruvate guanylyltransferase: B8281_07120.
Enolpyruvoyl-2-diphospho-5'-guanosine + 7,8-Didemethyl-8-hydroxy-5-deazariboflavin => Dehydro coenzyme F420-0. Enolpyruvoyl-2-diphospho-5'-guanosine + 7,8-Didemethyl-8-hydroxy-5-deazariboflavin <=> GMP + Dehydro coenzyme F420-0 (R12648, EC 2.7.8.28). Catalysed by LPPG:FO 2-phospho-L-lactate transferase: B8281_07125.

Name of this pathway: Methane metabolism - Cellulosimicrobium sp. TH-20
KEGG pathway cet00680
Class: Metabolism > Energy metabolism

Methane is metabolized principally by methanotrophs and methanogens in the global carbon cycle. Methanotrophs consume methane as the only source of carbon, while methanogens produce methane as a metabolic byproduct. Methylotrophs, which are microorganisms that can obtain energy for growth by oxidizing one-carbon compounds, such as methanol and methane, are situated between methanotrophs and methanogens. Methanogens can obtain energy for growth by converting a limited number of substrates to methane under anaerobic conditions. Three types of methanogenic pathways are known: CO2 to methane, methanol to methane, and acetate to methane. Methanogens use 2-mercaptoethanesulfonate (CoM; coenzyme M) as the terminal methyl carrier in methanogenesis and have four enzymes for CoM biosynthesis. Coenzyme B-Coenzyme M heterodisulfide reductase (Hdr), requiring for the final reaction steps of methanogenic pathway, is divided into two types: cytoplasmic HdrABC in most methanogens and membrane-bound HdrED in Methanosarcina species. In methanotrophs and methyltrophs methane is oxidized to form formaldehyde, which is at the diverging point for further oxidation to CO2 for energy source and assimilation for biosynthesis. There are three pathways that convert formaldehyde to C2 or C3 compounds: serine pathway, ribulose monophosphate pathway, and xylulose monophosphate pathway. The first two pathways are found in prokaryotes and the third is found in yeast. As a special case of methylotrophs, various amines can be used as carbon sources in trimethylamine metabolism.

Modules complete in this genome
Serine biosynthesis, glycerate-3P => serine (M00020)
